Fatty acid beta-oxidation in Maudiozyma barnettii

Class: Lipid metabolism. Proteins placed by automatic annotation (unreviewed entries).

Member: enoyl-CoA hydratase 2 (EC 4.2.1.119); (3R)-hydroxyacyl-CoA dehydrogenase (EC 1.1.1.n12). Genes: KABA2_09S03894 (A0A8H2ZIZ4)
  a (3R)-3-hydroxyacyl-CoA = a (2E)-enoyl-CoA + H2O [RHEA:26526]
  a (3R)-3-hydroxyacyl-CoA + NAD(+) = a 3-oxoacyl-CoA + NADH + H(+) [RHEA:32711]
